KDO(2)-lipid A biosynthesis in Henriciella barbarensis

Class: Glycolipid biosynthesis. Proteins placed by automatic annotation (unreviewed entries).

Other members. Genes: acpP (D1224_11920, A0A399QTG6)
